2714358.3 (emmamglass/ProbioticsAndWomensHealth): alpha-Linolenic acid metabolism
Organism: Pusillibacter faecalis
3 reactions and 1 gene.
The model file names no subsystems; reactions are grouped by the subsystem or pathway that their identifiers have in BiGG, VMH, KEGG or MetaCyc, so a group may be only a fragment of its pathway.
The model names genes by KEGG entries, such as abut:Ami103574_04925. These are probably homologs, not this organism's own genes.

reaction | equation | compartment | EC | gene rule | PMID
rxn07689_c: rxn07689 | (+)-7-Isojasmonic acid CoA + Acetyl-CoA ⇌ 3-Oxo-OPC4-CoA + CoA | cytosol | 2.3.1.16 | abut:Ami103574_04925 | -
rxn07681_c: rxn07681 | OPC6-CoA + Acetyl-CoA ⇌ 3-Oxo-OPC8-CoA + CoA | cytosol | 2.3.1.16 | abut:Ami103574_04925 | -
rxn07685_c: rxn07685 | OPC4-CoA + Acetyl-CoA ⇌ 3-Oxo-OPC6-CoA + CoA | cytosol | 2.3.1.16 | abut:Ami103574_04925 | -